# Cell cycle organisation > organellar DNA replication > genome stability maintenance > recombinase (RecA)

Organism: Lolium perenne
Source: MapMan bin assignment (PLAZA 5.0)

Genes assigned to this bin (2):
- V3.Lp_chr3_0G21912
- V3.Lp_chr4_0G9188

Identifier: 13.5.8.1
Parent bin: Cell cycle organisation > organellar DNA replication > genome stability maintenance
